Tetrahydrofolylpolyglutamate biosynthesis in Penicillium decumbens

Class: Cofactor biosynthesis. Proteins placed by automatic annotation (unreviewed entries).

Member: tetrahydrofolate synthase (EC 6.3.2.17). Genes: PENDEC_c014G06092 (A0A1V6P9W0)
  (6S)-5,6,7,8-tetrahydrofolyl-(gamma-L-Glu)(n) + L-glutamate + ATP = (6S)-5,6,7,8-tetrahydrofolyl-(gamma-L-Glu)(n+1) + ADP + phosphate + H(+) [RHEA:10580]
